One subsystem of EMBL GEMs Actinomyces vaccimaxillae DSM 15804, a genome-scale metabolic model of Actinomyces vaccimaxillae DSM 15804: 3 reactions and 2 genes.
The model file names no subsystems; reactions are grouped by the subsystem or pathway that their identifiers have in BiGG, VMH, KEGG or MetaCyc, so a group may be only a fragment of its pathway.

1. L-alanine dehydrogenase, EC 1.4.1.1
   L-Alanine + H2O + NAD+ → H+ + NADH + Ammonium + Pyruvate  (cytosol)
   Genes: WP_022868519.1

2. Pyridoxal-5-phosphate synthase
   Glyceraldehyde 3-phosphate + L-Glutamine + Alpha-D-Ribose 5-phosphate → L-Glutamate + H+ + 3 H2O + Phosphate + Pyridoxal 5'-phosphate  (cytosol)

3. Ornithine transacetylase, EC 2.3.1.35
   N2-Acetyl-L-ornithine + L-Glutamate ⇌ N-Acetyl-L-glutamate + Ornithine  (cytosol)
   Genes: WP_026459486.1

Genes: WP_022868519.1, WP_026459486.1

Subsystem: Amino Acid Metabolism